# Vitamin B6 metabolism - Lineus longissimus (bootlace worm)
KEGG pathway llon00750
Organism: Lineus longissimus (bootlace worm) (Eukaryotes > Animals > other Protostomes > Ribbon worms)
Projected from a reference pathway through KEGG orthologs, so not all of it need apply to this organism.
Class: Metabolism > Metabolism of cofactors and vitamins

Reactions
* 2-Oxo-3-hydroxy-4-phosphobutanoate <=> O-Phospho-4-hydroxy-L-threonine. O-Phospho-4-hydroxy-L-threonine + 2-Oxoglutarate <=> 2-Oxo-3-hydroxy-4-phosphobutanoate + L-Glutamate (R05085, EC 2.6.1.52). Catalysed by phosphoserine aminotransferase: 135498913.
* Pyridoxine phosphate => Pyridoxal phosphate. Pyridoxine phosphate + Oxygen <=> Hydrogen peroxide + Pyridoxal phosphate (R00278, EC 1.4.3.5). Catalysed by pyridoxamine 5'-phosphate oxidase: 135500415.
* Pyridoxal => Pyridoxal phosphate. ATP + Pyridoxal <=> ADP + Pyridoxal phosphate (R00174, EC 2.7.1.35). Catalysed by pyridoxine kinase: 135487977.
* Pyridoxal phosphate => Pyridoxal. Pyridoxal phosphate + H2O <=> Pyridoxal + Orthophosphate (R00173, EC 3.1.3.74). Catalysed by pyridoxal phosphate phosphatase PHOSPHO2: 135500260.
* Pyridoxine <=> Pyridoxal. Pyridoxine + Oxygen <=> Pyridoxal + Hydrogen peroxide (R01711, EC 1.4.3.5). Catalysed by pyridoxamine 5'-phosphate oxidase: 135500415.
* Pyridoxine => Pyridoxine phosphate. ATP + Pyridoxine <=> ADP + Pyridoxine phosphate (R01909, EC 2.7.1.35). Catalysed by pyridoxine kinase: 135487977.
* Pyridoxine phosphate => Pyridoxine. Pyridoxine + Orthophosphate <=> Pyridoxine phosphate + H2O (R01911, EC 3.1.3.74). Catalysed by pyridoxal phosphate phosphatase PHOSPHO2: 135500260.
* Pyridoxamine phosphate => Pyridoxal phosphate. Pyridoxamine phosphate + H2O + Oxygen <=> Pyridoxal phosphate + Ammonia + Hydrogen peroxide (R00277, EC 1.4.3.5). Catalysed by pyridoxamine 5'-phosphate oxidase: 135500415.
* Pyridoxamine <=> Pyridoxal. Pyridoxamine + H2O + Oxygen <=> Pyridoxal + Ammonia + Hydrogen peroxide (R01710, EC 1.4.3.5). Catalysed by pyridoxamine 5'-phosphate oxidase: 135500415.
* Pyridoxamine => Pyridoxamine phosphate. ATP + Pyridoxamine <=> ADP + Pyridoxamine phosphate (R02493, EC 2.7.1.35). Catalysed by pyridoxine kinase: 135487977.
* Pyridoxamine phosphate => Pyridoxamine. Pyridoxamine + Orthophosphate <=> Pyridoxamine phosphate + H2O (R02494, EC 3.1.3.74). Catalysed by pyridoxal phosphate phosphatase PHOSPHO2: 135500260.
